Mismatch repair - Alteracholeplasma palmae
KEGG pathway apal03430
Organism: Alteracholeplasma palmae (Prokaryotes > Bacteria > Mycoplasmatota > Acholeplasma)
Projected from a reference pathway through KEGG orthologs, so not all of it need apply to this organism.
Class: Genetic Information Processing > Replication and repair

[Genes]
ligA (BN85401310): DNA ligase (NAD+) [K01972; EC 6.5.1.2]
dnaE (BN85411890): DNA polymerase III subunit alpha [K02337; EC 2.7.7.7]
dnaN (BN85400020): DNA polymerase III subunit beta [K02338; EC 2.7.7.7]
holA (BN85407080): DNA polymerase III subunit delta [K02340; EC 2.7.7.7]
holB (BN85413110): DNA polymerase III subunit delta' [K02341; EC 2.7.7.7]
dnaQ (BN85407090): DNA polymerase III subunit epsilon [K02342; EC 2.7.7.7]
dnaX (BN85414120): DNA polymerase III subunit gamma/tau [K02343; EC 2.7.7.7]
ssb2 (BN85408770): single-strand DNA-binding protein [K03111]
ssb1 (BN85412560): single-strand DNA-binding protein [K03111]
mutS (BN85407190): DNA mismatch repair protein MutS [K03555]
mutL (BN85407200): DNA mismatch repair protein MutL [K03572]
xseA (BN85410740): exodeoxyribonuclease VII large subunit [K03601; EC 3.1.11.6]
xseB (BN85410730): exodeoxyribonuclease VII small subunit [K03602; EC 3.1.11.6]
uvrD (BN85401250): ATP-dependent DNA helicase UvrD/PcrA/SRS2 [K03657; EC 5.6.2.4]
BN85401300: ATP-dependent DNA helicase UvrD/PcrA/SRS2 [K03657; EC 5.6.2.4]
polC (BN85404020): DNA polymerase III subunit alpha, Gram-positive type [K03763; EC 2.7.7.7]
mutS2 (BN85409290): DNA mismatch repair protein MutS2 [K07456]
